Nicotinate and nicotinamide metabolism in unclassified Clostridiales 4 (metagenomic species pangenome msp_0526)
Subsystem of Gut microbiome atlas model msp_0526, a genome-scale metabolic model of unclassified Clostridiales 4 (metagenomic species pangenome msp_0526). It holds 12 reactions.
The model file names no subsystems; reactions are grouped by the subsystem or pathway that their identifiers have in BiGG, VMH, KEGG or MetaCyc, so a group may be only a fragment of its pathway.

- ATP + NAD -> NADP + ADP in the cytosol. ATP:NAD+ 2'-phosphotransferase (EC 2.7.1.23), no gene assigned.
- ATP + Nicotinamide ribonucleotide <-> NAD + PPi in the cytosol. ATP:nicotinamide-nucleotide adenylyltransferase (EC 2.7.7.1, 2.7.7.18), no gene assigned.
- O2 + L-Aspartate -> H2O2 + H+ + Iminoaspartate in the cytosol. L-aspartate oxidase (EC 1.4.3.16), no gene assigned.
- Glycerone-phosphate + Iminoaspartate -> 2 H2O + Phosphate + H+ + Quinolinate in the cytosol. quinolinate synthase (EC 2.5.1.72), no gene assigned.
- CO2 + PPi + Nicotinate ribonucleotide <-> 2 H+ + PRPP + Quinolinate in the cytosol. Nicotinate-nucleotide:pyrophosphate phosphoribosyltransferase (EC 2.4.2.19), no gene assigned.
- H2O + Nicotinamide ribonucleotide -> Phosphate + H+ + N-Ribosylnicotinamide in the cytosol. Nicotinamide ribonucleotide phosphohydrolase (EC 3.1.3.5), no gene assigned.
- Phosphate + N-Ribosylnicotinamide <-> Nicotinamide + Ribose 1-phosphate in the cytosol. N-Ribosylnicotinamide:orthophosphate ribosyltransferase (EC 2.4.2.1), no gene assigned.
- Phosphate + Nicotinate D-ribonucleoside <-> Niacin + Ribose 1-phosphate in the cytosol. Nicotinate D-ribonucleoside:orthophosphate ribosyltransferase (EC 2.4.2.1), no gene assigned.
- ATP + Nicotinate ribonucleotide <-> PPi + Deamido-NAD in the cytosol. ATP:nicotinamide-nucleotide adenylyltransferase (EC 2.7.7.1, 2.7.7.18), no gene assigned.
- ATP + NH3 + Deamido-NAD -> NAD + PPi + AMP in the cytosol. Deamino-NAD+:ammonia ligase (AMP-forming) (EC 6.3.1.5), no gene assigned.
- H2O + ATP + L-Glutamine + Deamido-NAD -> NAD + PPi + AMP + L-Glutamate in the cytosol. Deamido-NAD+:L-glutamine amido-ligase (AMP-forming) (EC 6.3.5.1), no gene assigned.
- H2O + Nicotinate ribonucleotide -> Phosphate + H+ + Nicotinate D-ribonucleoside in the cytosol. Nicotinate D-ribonucleotide phosphohydrolase (EC 3.1.3.5), no gene assigned.